Pyridoxal 5'-phosphate biosynthesis in Bacillus subtilis

Class: Cofactor biosynthesis. Proteins placed by automatic annotation (unreviewed entries).

Member: pyridoxal 5'-phosphate synthase (glutamine hydrolyzing) (EC 4.3.3.6). Genes: pdxS (B4122_3660, Q2Y2R1)
  aldehydo-D-ribose 5-phosphate + D-glyceraldehyde 3-phosphate + L-glutamine = pyridoxal 5'-phosphate + L-glutamate + phosphate + 3 H2O + H(+) [RHEA:31507]
